NAD(+) biosynthesis in Terrimesophilobacter mesophilus

Class: Cofactor biosynthesis. Proteins placed by automatic annotation (unreviewed entries).

Sub-pathway: nicotinate D-ribonucleotide from nicotinate
Step 1 of 1: nicotinate phosphoribosyltransferase (EC 6.3.4.21). Genes: E3N84_11305 (A0A4R8VF92)
  5-phospho-alpha-D-ribose 1-diphosphate + nicotinate + ATP + H2O = nicotinate beta-D-ribonucleotide + ADP + phosphate + diphosphate [RHEA:36163]

Sub-pathway: deamido-NAD(+) from nicotinate D-ribonucleotide
Step 1 of 1: nicotinate-nucleotide adenylyltransferase (EC 2.7.7.18). Genes: nadD (E3N84_03210, A0A4V6QGE0)
  nicotinate beta-D-ribonucleotide + ATP + H(+) = deamido-NAD(+) + diphosphate [RHEA:22860]

Sub-pathway: NAD(+) from deamido-NAD(+) (ammonia route)
Step 1 of 1: NAD(+) synthase (EC 6.3.1.5). Genes: nadE (E3N84_10450, A0A4R8VAW5)
  deamido-NAD(+) + NH4(+) + ATP = AMP + diphosphate + NAD(+) + H(+) [RHEA:21188]

Sub-pathway: quinolinate from L-kynurenine
Step 2 of 3: kynureninase (EC 3.7.1.3). Genes: E3N84_08080 (A0A4V3I9M3)
  3-hydroxy-L-kynurenine + H2O = 3-hydroxyanthranilate + L-alanine + H(+) [RHEA:25143]
  L-kynurenine + H2O = anthranilate + L-alanine + H(+) [RHEA:16813]
